DNA damage response > homologous recombination repair (HR) > ssDNA endonuclease (COM1/SAE2)
Saccharum spontaneum, MapMan bin assignment (PLAZA 5.0)

Identifier: 14.3.7
Parent bin: DNA damage response > homologous recombination repair (HR)

Genes assigned to this bin (3):
- Sspon.08G0005830-1A
- Sspon.08G0005830-2B
- Sspon.08G0005830-3C
